Cell cycle organisation > mitosis and meiosis > meiotic recombination > meiotic crossover > class II interference-insensitive crossover pathway > Holliday junction resolvase (GEN1)
Pisum sativum, MapMan bin assignment (PLAZA 5.0)

Identifier: 13.3.5.5.2.3
Parent bin: Cell cycle organisation > mitosis and meiosis > meiotic recombination > meiotic crossover > class II interference-insensitive crossover pathway

Genes assigned to this bin (1):
- Psat3g112440
